Pseudomonas nicosulfuronedens S14 (Dengtongchu/Genome-metabolic-model): Aromatic Compounds Degradation, Toluene Pathway
Organism: Pseudomonas nicosulfuronedens
14 reactions and 1 gene.
The model file names no subsystems; reactions are grouped by the subsystem or pathway that their identifiers have in BiGG, VMH, KEGG or MetaCyc, so a group may be only a fragment of its pathway.

1. 2 Hydroxymuconate semialdehyde (HMSD), EC 1.2.1.85
   2-Hydroxymuconate semialdehyde + H2O + Nicotinamide adenine dinucleotide → 2-Hydroxymuconate + 3 H+ + Nicotinamide adenine dinucleotide - reduced  (cytosol)

2. 4 oxalocrotonate tautomerase (4OT), EC 5.3.2.6
   2-Hydroxymuconate ⇌ 4-oxalocrotonate  (cytosol)
   Genes: NODE_4_length_586607_cov_42_502454_430

3. 4 oxalocrotonate decarboxylase (4OD)
   H+ + 4-oxalocrotonate → CO2 + 2-Oxopent-4-enoate  (cytosol)

4. Toluene monooxygenase  pWW0 (PXMO), EC 1.14.13.-
   H+ + Nicotinamide adenine dinucleotide - reduced + O2 + P-methyltoluene → 4-methylbenzyl alcohol + H2O + Nicotinamide adenine dinucleotide  (cytosol)

5. Benzyl alcohol dehydrogenase (4MBZALDH), EC 1.1.1.21, 1.1.1.90
   4-methylbenzyl alcohol + Nicotinamide adenine dinucleotide → P-methylbenzaldehyde + H+ + Nicotinamide adenine dinucleotide - reduced  (cytosol)

6. Benzaldehyde dehydrogenase (4MBZDH), EC 1.2.1.28, 1.2.1.3, 1.2.1.7
   P-methylbenzaldehyde + H2O + Nicotinamide adenine dinucleotide → 2 H+ + Nicotinamide adenine dinucleotide - reduced + P-toluate  (cytosol)

7. Benzoate 1 2 dioxygenase (PTOLDOX), EC 1.14.12.-, 1.14.12.10
   H+ + Nicotinamide adenine dinucleotide - reduced + O2 + P-toluate → Cis-1,2-Dihydroxy-4-methylcyclohexa-3,5-diene-1-carboxylate + Nicotinamide adenine dinucleotide  (cytosol)

8. 1 2 dihydrodihydroxybenzoate dehydrogenase (DH4MCHCDH), EC 1.3.1.67
   Cis-1,2-Dihydroxy-4-methylcyclohexa-3,5-diene-1-carboxylate + Nicotinamide adenine dinucleotide → 4-Methylcatechol + CO2 + Nicotinamide adenine dinucleotide - reduced  (cytosol)

9. Catechol 2 3 dioxygenase (4MCAT23DOX), EC 1.13.11.2
   4-Methylcatechol + O2 → H+ + 2-Hydroxy-5-methyl-cis,cis-muconic semialdehyde  (cytosol)

10. 2 Hydroxymuconate semialdehyde (HMSD2), EC 1.2.1.32, 1.2.1.85
   H2O + 2-Hydroxy-5-methyl-cis,cis-muconic semialdehyde + Nicotinamide adenine dinucleotide → 2 H+ + 2-Hydroxy-5-methyl-cis,cis-muconate + Nicotinamide adenine dinucleotide - reduced  (cytosol)

11. 4 oxalocrotonate tautomerase  pXylene (4OT2), EC 5.3.2.6
   2-Hydroxy-5-methyl-cis,cis-muconate ⇌ 2-oxo-5-methyl-cis-muconate  (cytosol)
   Genes: NODE_4_length_586607_cov_42_502454_430

12. 4 oxalocrotonate decarboxylase p xylene (4OD2), EC 4.1.1.77
   2-oxo-5-methyl-cis-muconate + H+ → 2-Hydroxy-cis-hex-2,4-dienoate + CO2  (cytosol)

13. 2 oxopent 4 enoate hydratase p xylene (OP4ENH2), EC 4.2.1.132, 4.2.1.80
   2-Hydroxy-cis-hex-2,4-dienoate + H2O → 4-Hydroxy-2-oxohexanoic acid  (cytosol)

14. 4-hydroxy-2-oxopentanoate aldolase(p-xylene) (HOPNTAL2), EC 4.1.2.n4, 4.1.3.39, 4.1.3.43
   4-Hydroxy-2-oxohexanoic acid → Propanal + Pyruvate  (cytosol)